Galactose metabolism in Actinoplanes friuliensis DSM 7358

Class: Carbohydrate metabolism. Proteins placed by automatic annotation (unreviewed entries).

Member: galactokinase (EC 2.7.1.6). Genes: galK (AFR_39635, U5WE31)
  alpha-D-galactose + ATP = alpha-D-galactose 1-phosphate + ADP + H(+) [RHEA:13553]
Member: UDP-glucose--hexose-1-phosphate uridylyltransferase (EC 2.7.7.12). Genes: AFR_05145 (U5VQS3), AFR_14975 (U5VWW0)
  alpha-D-galactose 1-phosphate + UDP-alpha-D-glucose = alpha-D-glucose 1-phosphate + UDP-alpha-D-galactose [RHEA:13989]
Member: UDP-glucose 4-epimerase (EC 5.1.3.2). Genes: AFR_39630 (U5WDT0)
  UDP-alpha-D-glucose = UDP-alpha-D-galactose [RHEA:22168]
